Glycosphingolipid biosynthesis - ganglio series - Caloenas nicobarica (Nicobar pigeon)
KEGG pathway cnic00604
Organism: Caloenas nicobarica (Nicobar pigeon) (Eukaryotes > Animals > Birds > other Neoaves)
The steps and any description are KEGG's general ones. This genome's genes are matched to them by orthology.
Only part of this genome's gene assignments is listed here.
Class: Metabolism > Glycan biosynthesis and metabolism

[Glycosphingolipid biosynthesis, ganglio series, LacCer => GT3 (module M00069, complete in this genome)]
1) Lactosylceramide => GM3. CMP-N-acetylneuraminate + Lactosylceramide <=> CMP + GM3 (R05937, EC 2.4.3.9). Catalysed by lactosylceramide alpha-2,3-sialyltransferase (sialyltransferase 9): ST3GAL5 (135988180).
2) GM3 => GD3. CMP-N-acetylneuraminate + GM3 <=> CMP + GD3 (R05940, EC 2.4.3.8). Catalysed by alpha-N-acetylneuraminate alpha-2,8-sialyltransferase (sialyltransferase 8A): ST8SIA1 (135997616).
3) GD3 => GT3. CMP-N-acetylneuraminate + GD3 <=> CMP + GT3 (R05947, EC 2.4.3.8). Catalysed by alpha-N-acetyl-neuraminate alpha-2,8-sialyltransferase (sialyltransferase 8E): ST8SIA5 (136002206); alpha-N-acetylneuraminate alpha-2,8-sialyltransferase (sialyltransferase 8A): ST8SIA1.

[Further reactions]
* Lactosylceramide => GA2. UDP-N-acetyl-D-galactosamine + Lactosylceramide <=> UDP + GA2 (R05938, EC 2.4.1.92). Catalysed by (N-Acetylneuraminyl)-galactosylglucosylceramide N-acetylgalactosaminyltransferase: B4GALNT1 (136000423).
* GA2 => Asialo-GM1. UDP-D-galactose + GA2 <=> UDP + Asialo-GM1 (R05956, EC 2.4.1.62). Catalysed by ganglioside galactosyltransferase: B3GALT4 (136000825).
* Asialo-GM1 => GM1b. CMP-N-acetylneuraminate + Asialo-GM1 <=> CMP + GM1b (R05957, EC 2.4.3.2). Catalysed by beta-galactoside alpha-2,3-sialyltransferase (sialyltransferase 4A): ST3GAL1 (135985229); beta-galactoside alpha-2,3-sialyltransferase (sialyltransferase 4B): ST3GAL2 (135992164).
* GM1b => GD1c. CMP-N-acetylneuraminate + GM1b <=> CMP + GD1c (R05958). Catalysed by alpha-N-acetyl-neuraminate alpha-2,8-sialyltransferase (sialyltransferase 8E): ST8SIA5.
* GM1b => GD1a. CMP-N-acetylneuraminate + GM1b <=> CMP + GD1a (R05959, EC 2.4.3.7). Catalysed by N-acetylgalactosaminide alpha-2,6-sialyltransferase (sialyltransferase 7C): ST6GALNAC3 (136002277); N-acetylgalactosaminide alpha-2,6-sialyltransferase (sialyltransferase 7D): ST6GALNAC4 (135996452); N-acetylgalactosaminide alpha-2,6-sialyltransferase (sialyltransferase 7E): ST6GALNAC5 (136002283); N-acetylgalactosaminide alpha-2,6-sialyltransferase (sialyltransferase 7F): ST6GALNAC6 (135996431).
* GM3 => GM2. UDP-N-acetyl-D-galactosamine + GM3 <=> UDP + GM2 (R05939, EC 2.4.1.92). Catalysed by (N-Acetylneuraminyl)-galactosylglucosylceramide N-acetylgalactosaminyltransferase: B4GALNT1.
* GM2 => GM1. UDP-D-galactose + GM2 <=> UDP + GM1 (R05941, EC 2.4.1.62). Catalysed by ganglioside galactosyltransferase: B3GALT4.
* GM1 => GD1a. CMP-N-acetylneuraminate + GM1 <=> CMP + GD1a (R05942, EC 2.4.3.2). Catalysed by beta-galactoside alpha-2,3-sialyltransferase (sialyltransferase 4A): ST3GAL1; beta-galactoside alpha-2,3-sialyltransferase (sialyltransferase 4B): ST3GAL2.
* GD1a => GT1a. CMP-N-acetylneuraminate + GD1a <=> CMP + GT1a (R05943, EC 2.4.3.-). Catalysed by alpha-N-acetyl-neuraminate alpha-2,8-sialyltransferase (sialyltransferase 8E): ST8SIA5.
* GD1a => GT1aalpha. CMP-N-acetylneuraminate + GD1a <=> CMP + GT1aalpha (R05945). Catalysed by N-acetylgalactosaminide alpha-2,6-sialyltransferase (sialyltransferase 7F): ST6GALNAC6.
* GM1 => GM2. GM1 + H2O <=> GM2 + D-Galactose (R06010, EC 3.2.1.23). Catalysed by beta-galactosidase: GLB1 (135984949).
* GM2 => GM3. GM2 + H2O <=> GM3 + N-Acetyl-D-galactosamine (R06004, EC 3.2.1.52). Catalysed by hexosaminidase: HEXA (135992425), HEXB (136002540).
* GD3 => GD2. UDP-N-acetyl-D-galactosamine + GD3 <=> UDP + GD2 (R05946, EC 2.4.1.92). Catalysed by (N-Acetylneuraminyl)-galactosylglucosylceramide N-acetylgalactosaminyltransferase: B4GALNT1.
* GD2 => GD1b. UDP-D-galactose + GD2 <=> UDP + GD1b (R05948, EC 2.4.1.62). Catalysed by ganglioside galactosyltransferase: B3GALT4.
* GD1b => GT1b. CMP-N-acetylneuraminate + GD1b <=> CMP + GT1b (R05949, EC 2.4.3.2). Catalysed by beta-galactoside alpha-2,3-sialyltransferase (sialyltransferase 4A): ST3GAL1; beta-galactoside alpha-2,3-sialyltransferase (sialyltransferase 4B): ST3GAL2.
* GT1b => GQ1b. CMP-N-acetylneuraminate + GT1b <=> CMP + GQ1b (R05950, EC 2.4.99.-). Catalysed by alpha-N-acetyl-neuraminate alpha-2,8-sialyltransferase (sialyltransferase 8E): ST8SIA5.
* GT1b => GQ1balpha. CMP-N-acetylneuraminate + GT1b <=> CMP + GQ1balpha (R05951). Catalysed by N-acetylgalactosaminide alpha-2,6-sialyltransferase (sialyltransferase 7F): ST6GALNAC6.
* GT3 => GT2. UDP-N-acetyl-D-galactosamine + GT3 <=> UDP + GT2 (R05952, EC 2.4.1.92). Catalysed by (N-Acetylneuraminyl)-galactosylglucosylceramide N-acetylgalactosaminyltransferase: B4GALNT1.
* GT2 => GT1c. UDP-D-galactose + GT2 <=> UDP + GT1c (R05953, EC 2.4.1.62). Catalysed by ganglioside galactosyltransferase: B3GALT4.

[Other genes on the map]
* SLC33A1 (135991321): MFS transporter, PAT family, solute carrier family 33 (acetyl-CoA transportor), member 1 [K03372; EC 2.3.1.-]

[Modules complete in this genome]
* Glycosphingolipid biosynthesis, ganglio series, LacCer => GT3 (M00069)
